# Multi-process regulation > TOR (Target Of Rapamycin) signalling > TORC complex

Organism: Triticum aestivum
Source: MapMan bin assignment (PLAZA 5.0)

Multi-process regulation > TOR (Target Of Rapamycin) signalling > TORC complex > phosphatidylinositol kinase component TOR (3):
LOC123052963, LOC123129407, LOC123181753

Multi-process regulation > TOR (Target Of Rapamycin) signalling > TORC complex > regulatory component RAPTOR (3):
- LOC123120355 (regulatory-associated protein of TOR 1)
- LOC123111378 (regulatory-associated protein of TOR 1)
- LOC123103186 (regulatory-associated protein of TOR 1)

Multi-process regulation > TOR (Target Of Rapamycin) signalling > TORC complex > regulatory component LST8 (3):
LOC123090680 LOC123087279 LOC123095692

Identifier: 27.10.1
Parent bin: Multi-process regulation > TOR (Target Of Rapamycin) signalling
Child terms with annotated genes: Multi-process regulation > TOR (Target Of Rapamycin) signalling > TORC complex > phosphatidylinositol kinase component TOR (3); Multi-process regulation > TOR (Target Of Rapamycin) signalling > TORC complex > regulatory component RAPTOR (3); Multi-process regulation > TOR (Target Of Rapamycin) signalling > TORC complex > regulatory component LST8 (3)
